# RHOT2
Organism: Homo sapiens
Evidence: text mining, prediction, high-throughput screens or automatic expansion of pathway diagrams; not curated as such by hand
Identifier: Q8IXI1
Protein name: Mitochondrial Rho GTPase 2

Text-mined or predicted regulation:
Transcription factors without a cited paper, each regulates transcription of RHOT2: CTCF, CTCFL, GABPA, SP2 [ENCODE-proximal]; EGR1 [PAZAR, DoRothEA confidence D]; ELK1 [HOCOMOCO, JASPAR, ReMap, DoRothEA confidence C]